Regulon: GBF1 targets
Species: Arabidopsis thaliana
Database: PlantRegMap
Transcription factor gene: AT4G36730

Targets with a motif in open or footprinted chromatin (1458):
UBP22, DRT112, NHO1, AT4G18920, AT3G63340, DIN10, AT5G52495, AT2G20250, HAOX2, AT2G33160, MIR165a, TRFL6, AT1G75170, PLAT1, AT3G12130, AT3G24190, NHX3, SDH2-3, CNI1, AT1G15165, AT3G01060, VHP2;2, AT2G21830, LPA3, CYSD1,
GH9B1, AT1G09510, TROL, ftsh10, AT1G48120, AT3G57062, AT4G29610, AT5G19930, MSH7, AT4G32480, AT2G21820, AT3G15548, AT1G19680, AT4G14270, EPR1, SYP43, AT3G12210, AT4G01880, ACR6, AT3G15536, HAOX1, AT3G56140, NEF1, ACO2, AT2G01900,
AT1G77290, PCL1, AT1G13640, RVE2, AT4G11800, RPC14, AT5G64430, AT1G66130, AT4G24480, AT5G61950, AT1G14490, AT3G08762, AT1G47970, DAR7, AT3G03160, AT3G56370, PSBP-1, EPC1, COL2, AT1G19110, AT3G09480, UBC16, AT5G12940, AT4G02555, ATMAP4K ALPHA1,
c-NAD-MDH1, EXL4, GPT, AT5G01300, AT3G15670, MIR777, SKIP6, AT1G27300, AT1G44080, PAHX, AT3G47160, AT4G19140, UCP3, AT1G11210, AT3G09690, AT5G15190, AT5G17262, AT5G24980, AT3G05400, AT1G23100, AT2G42955, AT5G15948, AT3G59490, AT2G24130, TRX-M4,
AT5G63680, AT1G19490, AT2G34250, HSFA1E, AT5G53050, NAC089, AT1G19650, RH20, ABCF1, AT1G30690, AT1G71090, AT3G24615, KIN2, AT4G27530, DMC1, AT1G19310, AT4G17765, NET3C, NAC069, HVA22D, APPR6, MPK7, AT2G02160, AT4G14622, SPPA,
TIC, AT1G07870, AT5G54760, AT1G52600, PIN4, EIN3, AT5G59740, AT3G57540, AT3G47010, AT3G52110, AT3G15357, AT3G24614, CDPK6, AT3G10530, AT1G55265, GolS3, AT2G19790, AT4G00990, AT4G39838, AT1G63290, AT5G66120, AT2G32315, SOS5, AT4G02110, SRS,
ACX2, MIR870, LHCA1, GSTU18, AT1G14010, AT5G61530, AT5G66780, AT3G60897, AT4G25580, AAE7, AT2G44710, ACA8, AT1G13820, CH1, AT1G70950, NFC5, AT1G74730, AT1G09870, AT4G22240, AT3G58110, AT5G66480, GIF3, AT5G10190, AT5G15950, AGY1,
AT1G62310, GGT1, POP2, AT5G19100, AT4G14490, TZP, ATH13, AT2G21960, NF-YA1, AT1G11970, AT5G66580, AT3G51250, KMS2, AT3G05130, MIPS1, AT2G43480, AT3G26560, INT1, AT5G65440, PEN3, AT1G75490, FBS3, CESA1, MCM8, DHAR3,
AT5G16550, AT3G13980, AT4G21020, AT1G33590, AT5G11090, AT4G08230, AT1G28530, PETE1, ALDH7B4, NTMC2T5.1, FMO, RPL23AA, CRF6, AT2G05160, AT4G21310, AT5G02430, AT4G32760, PIMT2, CPUORF47, HOG1, DIN4, AT1G74390, AT3G03790, SWI1, PSBR,
AT1G74400, ECA4, AT3G19100, PK1, AT2G23120, AT3G53830, AT4G29905, ALB3, IAA7, DAU2, AT1G71080, SS1, PSBW, OTLD1, ROC7, AT1G52800, AT2G18740, PSAG, AT5G23280, AT2G23390, AT5G02570, AT5G17780, BIP1, ENDO5, AT2G40770,
AT5G14500, AT1G72510, AT1G65200, PRR3, ERD2, AT2G27590, NUFIP, AT2G41790, TRFL3, ABA1, SCL8, AT1G33600, AT1G08210, ckl4, AT1G21440, CCD1, AT2G44660, AT4G10955, AT3G55140, AT5G51010, EDA6, ORG1, AT4G35850, AT3G19035, RPN12b,
AT5G40860, AT5G26200, AT1G56660, AT1G73120, AT1G53770, ERF1-2, ATRAD17, AT1G02670, AT4G36600, RIBA3, SYP73, AMY3, AT5G52960, HCF244, NAI2, AT4G11175, GB1, AT1G05136, AT5G57790, AT1G24580, RAD4, AT1G79630, AT4G25620, PI4K GAMMA 7, PSBTN,
AT1G03070, AT5G51150, AT2G47780, AT1G12160, AT3G05425, AT1G54850, HVA22B, PSBO1, AT4G17720, BUG22, CSD1, AT3G12390, HON4, PHYC, AT5G45840, AT1G75200, AT5G16010, AT3G62590, AT2G19320, IWS1, ERF10, AT4G00840, ZF2, SULTR1;2, ADK,
AT4G36820, AT2G30820, AT5G52430, AT1G16790, AT2G02410, ENODL7, AT2G17680, AT3G25160, PHB5, AT2G18540, FdC2, AT5G55950, AT3G06670, MIR168a, AT1G23440, PSAE-1, CLS, AT3G15550, AT1G67700, AT5G18850, CAT8, AT1G13010, GTE2, Tic22-III, AT1G54110,
RVE1, AT5G52500, AT5G44283, AT5G43400, AT1G32710, AT5G65850, AT3G29075, AT1G50440, PRA1.B3, AT5G46874, AT4G11570, SDH2-2, AT5G10980, RAB1A, ABCF2, ATG2, EDL3, AT3G03456, AT5G43540, CRL, AT1G21950, MTP11, MBF1C, TOC1, AT3G15430,
GTE8, CPI1, PTAC16, AT5G52815, AFP3, AUR2, CLA1, AT1G55140, NAC3, NRAMP4, GSTU9, UGT85A5, AT2G14510, AT5G18910, AT1G73170, AGL44, FER2, NAC032, AT4G16500, AT5G40645, CALS1, RPE, AT2G15695, AT5G65840, PMAT1,
PGP1, AT1G20480, AT1G77810, AT1G63420, AT5G65300, AT3G58980, AT5G51110, AT1G11880, AT5G48675, SS3, AT5G52420, AT4G05071, MT1A, AT3G16117, AT3G09850, FED A, EMB2279, SIR, AT1G50270, NIT1, BEE1, CBF2, LPPepsilon1, EBS5, AT2G45720,
RHD1, AT1G24530, AT3G15090, F3H, AT2G37650, AT1G01630, EMB2421, NAD-ME2, BETA-OHASE 2, RBCS3B, PEX12, AT2G21430, ALDH3I1, BEH2, AT1G77370, AT3G50690, RABA1c, AT1G08170, RBL, AT4G37220, AT2G26511, AT1G56080, AT3G07470, AT4G02550, AT1G53560,
TPPE, AT4G21926, MUR3, AT1G74450, AT2G19400, AT1G13000, AT2G37240, AT2G37290, AT1G75760, PORB, FER3, AT1G22860, AT4G02005, AT1G68440, ATG8E, AT3G14595, AT1G74840, RRTF1, AT1G12300, PNC2, APR2, AT5G57345, ERH3, AT3G47020, AT1G30290,
AT5G15910, MRL7-L, AT1G03270, GBSS1, AT4G31510, AT5G45690, AT1G14345, PUB9, scpl20, AT1G71000, AT5G18450, AT3G58140, AT5G63180, AT1G62870, AT3G62140, HCF109, PIF4, AT3G11930, AT3G51400, AT2G46550, AT2G29654, KING1, YUC8, ATG8G, AT5G43770,
PUP16, AT3G14330, AT5G50230, AT4G37710, MBP2, AT1G19660, AT3G19540, AT1G18320, GSTF6, AT5G11700, WNK4, SNRK2.7, AT5G04090, AT5G47400, MT2B, WRKY2, IAA19, AT5G15500, XT2, AT2G39170, AT3G07940, Fes1C, PEX11D, FBP, KINESIN-12B,
AT3G09490, NS1, AT1G15320, PTF1, AT3G56360, AT1G62181, FLS1, HON5, AT3G44160, RMA1, AT4G16490, AT4G01865, AT1G23070, AT5G15510, TIM17-1, SIP2, AT3G16120, OXS2, AT1G64890, AT5G56100, AT3G56270, BBX27, WRKY51, AT3G26561, CRK3,
CLE40, AT2G46910, AT3G13310, AT3G08890, AT4G39986, AT2G29628, AT2G20780, RLP16, VPS41, AT5G02090, AT1G15180, AT4G09060, AT5G17795, GUN5, CRR3, CRF5, AT1G04500, AT1G20100, AT5G55640, AT1G07500, TRFL9, RS31, AT1G22270, SUC5, PnsL2,
AT1G54500, MCCA, ROPGEF1, AT3G60540, AT5G57610, GLYI4, ZF14, AT2G25520, AT1G67856, NET4A, AT1G18310, AT1G18740, AT3G53670, AT5G24810, NDB2, AT3G06470, RMA2, AT4G13970, MEF20, XERO1, AT3G27470, WNK6, CAC1, MC4, SHOC1,
ORA59, AT5G61345, DL1C, AT5G66810, TPPH, SK13, PIL2, AT5G16990, AT1G20110, AT5G42053, NF-YB3, AT5G52950, AT1G03290, AT2G24440, BOA, AT1G49450, SAPX, AT4G05070, UP6, MIR408, AT3G11560, AT2G45010, TIM10, NF-YB2, AT3G63460,
CPL2, AT2G37660, AT3G58450, PER1, AT4G40011, NMD3, AT1G75210, AT1G67310, PRR9, AT3G53400, AT1G71350, AGT2, ASP4, BTI2, AT5G63500, DER1, AT5G05200, AT2G21300, GH9A3, PP2-A15, AT4G31270, CAP1, AT4G32330, AT2G36895, AT4G27560,
AT3G02480, TPC1, AT2G39280, AT4G33980, AT2G21720, MEE31, AT5G02160, AT1G22850, AT1G06360, AT1G30660, UNE5, AT1G22750, YLMG2, AT2G25430, PRA1.A3, ABCI19, AT1G19320, SPS1, TMAC2, AT4G07825, SEP2, AT3G53640, CPA, AT3G50910, PSAN,
UBC30, KT2/3, AT5G25100, AT4G09750, AT3G15280, AT5G39730, AT3G61870, AT5G52990, TAF14, COR413-PM1, HVA22K, CSP3, AT3G61826, AT4G18815, ERF4, AT2G46300, AT5G22788, TSPO, AT3G51470, AT1G21680, SUS3, AT3G30460, AT5G59080, AT5G18320, AGO3,
BCDH BETA1, AT4G14390, PSAE-2, AT4G07408, AT1G30300, PAA2, EXL2, ASG4, AT1G64050, PABN1, AT1G27350, WIN2, ISU1, PROPEP3, CDF2, AT4G03100, LHY, ERF8, MCA2, AT2G45412, AT3G26440, TET2, EDS1, AT3G09670, AT1G02700,
PRN, AT5G01881, AT1G70590, ABCI21, ZKT, ANT1, AT1G73920, CSN5B, AT3G59670, AT1G27150, AT5G38520, AT1G62780, SPHK1, AT1G29060, AT1G67785, SS4, ATTPPA, RAD23C, AT3G13740, VAB1, FDH, UGE2, AT1G68650, AT1G22600, EBS1,
AT5G58720, AT4G14420, GSTL3, ATK1, NF-YB8, AT3G20690, AT2G04039, AT1G71710, COR27, BEH4, AT3G22440, OPT3, AT5G13770, FRO3, AT2G23118, AT1G11230, GRP2B, AT3G48830, ROC3, AT1G79300, CAX9, NOL, CRD1, XBAT33, AT1G74929,
AT3G28430, smB, TBP2, CYP71B34, ALDH5F1, AT5G01260, AT4G14315, AT2G41190, AT1G73050, AT5G57100, ALG3, PSBQA, ALY2, PSBQ-2, AT2G36200, AT4G37480, AT3G51510, PUM5, AT4G02940, SDG14, EXPA2, RAP2.9, AT5G06400, IRX9-L, AT3G53170,
AT3G15290, FHY1, AT3G22968, AT2G30000, AT4G13590, AT3G11450, NTL8, BAM1, AT1G15140, BIP2, AT1G78895, AT2G32320, TBL45, YCF37, AT3G56330, AT5G04000, AT1G47980, AT4G27657, BHLH100, PDCB5, AGP2, AT5G65120, AT3G29305, AT5G23200, AT5G47920,
AT2G03020, AT5G19860, AT2G33845, SHD, ANTR2, AT5G50360, AT4G28290, IPK1, FLC, AT4G09420, AT1G61790, AT1G77250, FIP2, AT1G65830, AT5G42050, NodGS, AT1G71210, AT5G43100, AT4G00810, AT4G25690, AT3G01580, AT3G11590, AT3G59500, AT3G14140, AT4G01670,
AT2G03740, AT4G20362, AT5G14260, AT4G09630, APX2, AT3G25400, SK21, AT3G49140, HCF107, RAV1, AT3G54500, AT4G14805, AT1G15175, AT5G64780, AT3G03680, AT3G23700, AT1G75000, ETFQO, AT5G04460, HY2, AT3G04860, GLYR1, AT4G33467, AT1G07590, AT1G74780,
CRF3, AT4G14500, AT3G20170, GH3.3, AT3G24640, AT3G05260, AT1G51400, AT1G78020, SRO2, AT5G52820, AT2G38740, WIP2, ABIL1, AT4G26630, AT3G56050, AT5G46870, AT3G18950, cPT4, AT4G25692, P58IPK, AT4G16650, AT4G13010, AT1G11960, AT1G53163, AT1G04420,
ICME-LIKE2, TFIIS, AT2G47720, CNX1, HPR, MAN7, AT4G19110, AT2G42750, AT1G16740, AT1G26800, PRXCA, AT1G69570, AT1G03050, AT2G45820, MAPKKK14, ETG1, AT3G03550, AT1G52590, AT1G52220, AT4G16190, AT3G13670, AT3G13700, AT2G24020, BLH7, MTHSC70-2,
LETM1, AT4G23910, AT1G74448, MDAR1, PUP11, DWF5, ftsh7, HMGA, NAC053, AT3G54760, AT1G05350, ATOEP16-2, ORP1C, PDX1.2, AT3G53470, TLP18.3, AT4G37895, AT4G29960, AT4G38950, UGE5, AT2G46787, AT1G10090, CHY1, AAE3, AT2G36571,
AT5G02950, AT2G47390, ACYB-2, AT3G53650, AT5G24970, AT5G67220, FBH3, AT5G51130, ABCB24, MOR1, AT1G33610, AT2G16245, FIB, BRU6, AT5G16120, AT1G15170, IMK2, AT3G48820, SRG3, RTFL17, NAC2, IQD5, NUC-L1, PSAH2, AT3G23080,
ACR7, AT5G18920, TIL, OTP81, AT1G01830, AT5G01420, SPD1, AT1G09520, LACS8, AT1G69480, AT2G38905, AAE14, AT3G01850, AT4G12005, AT5G41060, AT1G54200, AT1G12423, AT5G64220, AT2G04680, PSBP-2, AT4G23050, AT3G07250, SRF2, ABCG1, AT1G67792,
AT1G18773, AT4G19112, AIR12, UVR3, CSTF77, THI1, AT1G15290, RIBA2, AT2G18090, AGO1, AT4G15470, BIM2, RS31a, ISA3, ABCG25, AT1G20890, CDT1B, AT2G37750, AT3G26910, UTR1, AT5G51540, MKK10, CGLD27, AFP2, AT5G20190,
TDR1, AT5G53440, AT4G23490, AT2G36630, AT4G28703, ADH1, PSI-P, AT3G27210, AT4G16155, AT4G31010, CYCB2;3, AT1G49870, AT3G46720, AT2G28780, AT3G50860, AT2G47790, AT1G80570, AT5G23890, HVA22E, SPHK2, EDR1, RD26, STY8, AT4G27350, AT5G53490,
AT1G02260, LTI65, AT4G36980, AT4G14310, AT5G47550, AT1G15150, APL3, AT5G52800, EMB3101, MYB122, AT5G05965, TIM9, BTS, AT2G01422, AT2G32020, AT4G29400, AT1G29310, COL4, LEA7, PRA1.F4, POD1, AT1G79150, SBH2, AT5G39570, AT5G25240,
IBR5, AT3G55640, RHC1A, EXLA2, CLH1, CRT1a, NCED3, AT4G31310, AT5G08580, AT2G45730, RTFL15, ST2A, AT5G66050, AT5G02021, INVH, TOC132, RHA2B, AT1G62420, GTE7, AT3G56320, AT3G13130, KIN10, AT1G18940, AT1G75460, AT3G12502,
GAMMA-TIP, AT1G53400, AT5G24070, AT5G64320, PIL6, AT5G49120, AT1G21770, AT5G07090, AT2G36030, AT3G05700, AT1G53340, AT1G07660, AT3G66652, PDV1, TIP2;2, AT1G56220, SAR1B, AT3G08790, AT1G10350, AT4G31340, CML37, AT3G01590, AT5G63640, AT3G57890, AT5G49100,
AT2G25890, HEME2, AT5G47420, AT4G18230, NFU5, DSI-1VOC, PUM18, AT3G07480, AT2G28940, AT2G01080, U3D, AT1G80850, AT5G18180, AT5G64170, AT3G13040, HMGB3, AT1G10280, NF-YA9, AT5G53270, AT5G06220, AT5G46390, AT3G52302, PSB28, AtLEA4-1, AT2G41312,
AT4G26480, RKP, AT1G27470, AT3G05430, LBD1, AT3G56350, AT1G52618, AT5G55660, GSTF8, AT3G57470, AT3G57570, AT1G18900, AT5G52980, BAM2, DGK1, AT3G51000, AT5G03140, AT1G50450, AT2G34460, AT4G14620, AT4G24110, AT5G47180, AT4G15120, SCPL49, AT2G34620,
AT3G08780, AT1G53025, AT5G40660, PRF4, MIR159a, SYP23, AT3G44950, FBA1, SMO1-2, NAC062, AT4G13400, AT5G09445, AT5G61190, STN7, AT1G64470, TRM5, HSA32, PHS1, AT1G15330, AT1G67880, BBX31, DIN11, ATSPO11-1, AT5G40670, I-2,
AT5G19940, IRX14-L, GLX1, CFIM-25, AT5G54165, AT3G12385, AT1G70480, RCA, RING1A, SCE1, AT5G56190, PYD1, AT2G43240, SEC22, COL9, AOX2, AT5G10730, ABCB28, AT1G02040, DAL1, AT1G56085, AT1G54840, AT3G24840, SKP2B, RGP1,
AT4G37510, AT1G27330, ORA47, AT2G35260, HMGB6, AT4G09012, AT3G12320, ARF19, ZYP1a, ZAT, AT1G26270, AT1G27480, AT3G14340, AT3G57060, Fes1B, AT5G39000, AT3G07180, AT1G61780, AT5G24940, AT3G53668, FD1, MSRB1, SNRK2.1, MC7, AT1G07030,
AT3G20340, RLP26, AT1G28540, AK-HSDH I, AT4G27840, AT4G19130, AT5G24820, MAX2, TLP-3, CIPK1, AT3G60690, AT3G09860, AT1G16650, AT2G39950, PRR5, AT1G01453, AT3G03170, ALP, AT4G38401, AT5G60630, PRF5, BT1, THIC, ACLB-1, EXO70B1,
CaS, AT5G45745, AT5G24710, AT5G02280, AQI, AT5G18340, ATSDI1, AT1G78250, p24delta5, AT1G76020, RBCS2B, TRP1, AT1G19210, HOS1, AT3G03150, AT5G64910, MIR172b, AT2G43390, AT3G22100, AT5G67490, AT4G12130, AT5G67140, AT1G34420, MAPKKK16, ACX1,
SKIP16, CAD5, AT2G37470, AT1G19000, VDAC2, AT2G38465, LHCB6, HIT3, CP12-1, LHCA2, TBP1, HGO, CXE5, AT4G31115, CPSRP54, AT2G34450, AAE17, ABCI20, AK-HSDH II, AT3G62260, ATPD, KICP-02, AT2G46290, AT5G13100, TBL22,
AT3G07090, AT5G05210, AT1G69890, AT2G40640, AT5G64180, AT4G37240, AT4G32290, AT1G70650, AT4G38060, AT5G39520, ERD10, CALS5, TRM22, AT1G18460, SARA1A, AT1G05785, AT3G20640, AT3G53402, AT5G02860, AT1G32410, ATERDJ3B, AT1G12990, CYTC-2, AT4G01883, AT3G22970,
AT3G46630, AT4G02370, AT3G62120, DUF6, NTMC2T2.1, TOM3, FBS2, AT3G02390, HCEF1, AT3G01570, AT5G41100, XTH6, AT5G42570, AT4G37380, VIP3, MAML-4, BAK1, AT2G36632, SGR2, NHL25, ANNAT1, DREB2C, MAPKKK18, AT3G15420, AT4G29390,
AT4G16770, WAKL4, AT5G28160, AT1G27000, AT3G14870, RBCS1A, ATAF1, AT3G54440, AT5G58800, SBE2.1, AT2G31850, AT3G53040, AT3G14160, AT3G62110, NAI1, FBS1, AT3G47080, MIR825, BBX29, AT5G05370, MIR169g, AT5G50361, GTL1, AT5G59900, TRFL1,
AT3G53380, AT3G62940, AT5G15265, AT3G53580, AT1G73980, MRH1, AT3G54130, SBH1, DDB2, RABA4B, AT1G12150, AIRP2, AT3G14067, AT2G22241, AT1G52615, LBD4, PDIL1-1, AT3G06868, NAGK, RAP2.6, TBL2, AT1G03520, VHA-A, ROPGEF6, BUB3.1,
PSAH-1, ATS3, WNK3, AT4G31330, ATPC1, AT2G33180, AT5G38050, AT2G39805, AT2G47710, AT4G30620, AT1G50732, PP2A, AT3G59580, ARP5, FC1, AT3G07185, PARC6, HTB4, MYB34, ALIS5, PRA8, MIPS2, AT5G17233, PUB19, p24beta2,
MIOX1, AT5G27470, POP1, AT5G51530, ALDH6B2, AT4G10730, HTB9, SDR5
